IMP biosynthesis via salvage pathway in Fusarium flagelliforme

Class: Purine metabolism. Proteins placed by automatic annotation (unreviewed entries).

Other members. Genes: FIE12Z_12371 (A0A395M6A6)
